L-tyrosine biosynthesis in Agathobacter ruminis

Class: Amino-acid biosynthesis. Proteins placed by automatic annotation (unreviewed entries).

Sub-pathway: (4-hydroxyphenyl)pyruvate from prephenate (NAD(+) route)
Step 1 of 1: prephenate dehydrogenase (EC 1.3.1.12). Genes: CSX02_02180 (A0A2G3E5R7)
  prephenate + NAD(+) = 3-(4-hydroxyphenyl)pyruvate + CO2 + NADH [RHEA:13869]
